Organism: Micromonas commoda
Source: MapMan bin assignment (PLAZA 5.0)

Genes assigned to this bin (1):
- MCO10G385

MapMan bin: Amino acid metabolism > biosynthesis > aspartate family > aspartate-derived amino acids > methionine > transsulfuration pathway > cystathionine beta-lyase
Identifier: 4.1.2.2.6.1.2
Parent bin: Amino acid metabolism > biosynthesis > aspartate family > aspartate-derived amino acids > methionine > transsulfuration pathway
